# Galactose metabolism - Chlorobaculum tepidum
KEGG pathway cte00052
Organism: Chlorobaculum tepidum (Prokaryotes > Bacteria > Chlorobiota > Chlorobaculum)
Derived from the reference map by orthology, which does not show that the pathway is active here.
Class: Metabolism > Carbohydrate metabolism

Reactions
* UDP-alpha-D-galactose <=> UDP-glucose. UDP-glucose <=> UDP-alpha-D-galactose (R00291, EC 5.1.3.2). Catalysed by UDP-glucose 4-epimerase: galE (CT0024).
* D-Tagatose 6-phosphate <=> D-Tagatose 1,6-bisphosphate. D-Tagatose 6-phosphate + ATP <=> D-Tagatose 1,6-bisphosphate + ADP (R03236, EC 2.7.1.11). Catalysed by 6-phosphofructokinase 1: pfk-1 (CT1603); ATP-dependent phosphofructokinase / diphosphate-dependent phosphofructokinase: pfk-2 (CT0250).
* D-Tagatose 6-phosphate <=> D-Tagatose 1,6-bisphosphate. CTP + D-Tagatose 6-phosphate <=> CDP + D-Tagatose 1,6-bisphosphate (R03237, EC 2.7.1.11). Catalysed by 6-phosphofructokinase 1: pfk-1.
* D-Tagatose 6-phosphate <=> D-Tagatose 1,6-bisphosphate. UTP + D-Tagatose 6-phosphate <=> UDP + D-Tagatose 1,6-bisphosphate (R03238, EC 2.7.1.11). Catalysed by 6-phosphofructokinase 1: pfk-1.
* D-Tagatose 6-phosphate <=> D-Tagatose 1,6-bisphosphate. ITP + D-Tagatose 6-phosphate <=> IDP + D-Tagatose 1,6-bisphosphate (R03239, EC 2.7.1.11). Catalysed by 6-phosphofructokinase 1: pfk-1.
* alpha-D-Glucose <=> alpha-D-Glucose 6-phosphate. ATP + alpha-D-Glucose <=> ADP + alpha-D-Glucose 6-phosphate (R01786, EC 2.7.1.2). Catalysed by glucokinase: CT2007.
